Acetyl-CoA biosynthesis in Algoriphagus boseongensis

Class: Metabolic intermediate biosynthesis. Proteins placed by automatic annotation (unreviewed entries).

Sub-pathway: acetyl-CoA from acetate
Step 1 of 2: acetate kinase (EC 2.7.2.1). Genes: ackA (DFQ04_0081, A0A4R6T817)
  acetate + ATP = acetyl phosphate + ADP [RHEA:11352]
Step 2 of 2: phosphate acetyltransferase (EC 2.3.1.8). Genes: DFQ04_0080 (A0A4R6T8X7)
  acetyl-CoA + phosphate = acetyl phosphate + CoA [RHEA:19521]
